Organism: Zoysia japonica ssp. nagirizaki
Source: MapMan bin assignment (PLAZA 5.0)

NADPH-oxidase (16):
Zjn_sc00005.1.g00750.1.sm.mkhc Zjn_sc00009.1.g07450.1.sm.mkhc Zjn_sc00011.1.g02590.1.sm.mkhc Zjn_sc00012.1.g03380.1.sm.mkhc Zjn_sc00015.1.g02690.1.sm.mk Zjn_sc00015.1.g02700.1.sm.mkhc Zjn_sc00029.1.g05090.1.sm.mkhc Zjn_sc00039.1.g02250.1.am.mkhc Zjn_sc00040.1.g04460.1.am.mk Zjn_sc00087.1.g01270.1.sm.mkhc Zjn_sc00087.1.g01290.1.am.mk Zjn_sc00087.1.g01300.1.sm.mkhc Zjn_sc00094.1.g00430.1.sm.mkhc Zjn_sc00106.1.g01960.1.am.mk Zjn_sc00113.1.g00980.1.sm.mk Zjn_sc00156.1.g00440.1.am.mkhc

MapMan bin: Redox homeostasis > controlled reactive oxygen generation
Identifier: 10.1
Parent bin: Redox homeostasis
Child terms with annotated genes: Redox homeostasis > controlled reactive oxygen generation > NADPH-oxidase (Rboh) (16)
